One subsystem of Corynebacterium-Pseudopelargi (paromita98/RECONSTRUCTION-OF-GENOME-SCALE-METABOLIC-MODEL), a genome-scale metabolic model of Corynebacterium pseudopelargi: 5 reactions and 1 gene.

- S-Adenosyl-L-methionine + Demethylphylloquinone -> H+ + S-Adenosyl-homocysteine + Vitamin K1 in the cytosol. rxn04674 (EC 2.1.1.163), encoded by NZ_CP033898_1_2089917_2089234.
- 1-4-Dihydroxy-2-naphthoate + Farnesylfarnesylgeraniol -> PPi + CO2 + 2-Demethylmenaquinol 8 in the cytosol. 1,4-dihydroxy-2-naphthoate octaprenyltransferase (EC 2.5.1.74), no gene assigned.
- S-Adenosyl-L-methionine + 2-Demethylmenaquinol 8 -> H+ + S-Adenosyl-homocysteine + Menaquinol 8 in the cytosol. S-adenosylmethione:2-demthylmenaquinole methyltransferase (menaquinone 8) (EC 2.1.1.163), encoded by NZ_CP033898_1_2089917_2089234.
- 1-4-Dihydroxy-2-naphthoate + all-trans-Hexaprenyl diphosphate -> PPi + CO2 + 2-[(2E,6E,10E,14E,18E)-3,7,11,15,19,23-hexamethyltetracosa-2,6,10,14,18,22-hexaen-1-yl]naphthalene-1,4-diol in the cytosol. 1-4-dihydroxy-2-naphthoate-hexaprenyltransferase (EC 2.5.1.74), no gene assigned.
- S-Adenosyl-L-methionine + 2-[(2E,6E,10E,14E,18E)-3,7,11,15,19,23-hexamethyltetracosa-2,6,10,14,18,22-hexaen-1-yl]naphthalene-1,4-diol -> H+ + S-Adenosyl-homocysteine + Menaquinol6 in the cytosol. RXN-9220 (EC 2.1.1.163), encoded by NZ_CP033898_1_2089917_2089234.

Subsystem: menaquinol-12 biosynthesis